Organism: Hordeum vulgare
Source: MapMan bin assignment (PLAZA 5.0)

Component alpha (2):
Horvu_MOREX_1H01G433200, Horvu_MOREX_4H01G212800

Component beta (1):
Horvu_MOREX_3H01G608100

MapMan bin: RNA biosynthesis > RNA polymerase II-dependent transcription > transcription initiation > TATA box-binding protein (TBP) regulation > NC2 regulator heterodimer
Identifier: 15.3.3.6.1
Parent bin: RNA biosynthesis > RNA polymerase II-dependent transcription > transcription initiation > TATA box-binding protein (TBP) regulation
Child terms with annotated genes: RNA biosynthesis > RNA polymerase II-dependent transcription > transcription initiation > TATA box-binding protein (TBP) regulation > NC2 regulator heterodimer > component alpha (2); RNA biosynthesis > RNA polymerase II-dependent transcription > transcription initiation > TATA box-binding protein (TBP) regulation > NC2 regulator heterodimer > component beta (1)
